Organism: Phyllobacterium trifolii. Proteins placed by automatic annotation (unreviewed entries).

Other members. Genes: acpP (FHS21_000445, A0A839U4W6), FHS21_002940 (A0A839U970)

Pathway: KDO(2)-lipid A biosynthesis (glycolipid biosynthesis) in Phyllobacterium trifolii.
